# Cell cycle organisation > organellar DNA replication > DNA polymerase (POP)

Organism: Setaria viridis
Source: MapMan bin assignment (PLAZA 5.0)

Genes assigned to this bin (3):
- LOC117860998 (DNA polymerase I A, chloroplastic)
- LOC117865181 (DNA polymerase I A, chloroplastic)
- Sevir.7G267766

Identifier: 13.5.1
Parent bin: Cell cycle organisation > organellar DNA replication
